Pathway: Fluorobenzoate degradation - Mycobacterium haemophilum
KEGG pathway mhad00364
Organism: Mycobacterium haemophilum (Prokaryotes > Bacteria > Actinomycetota > Mycobacterium)
Projected from a reference pathway through KEGG orthologs, so not all of it need apply to this organism.
Class: Metabolism > Xenobiotics biodegradation and metabolism

Reactions:
- 5-Fluoromuconolactone => 2-Maleylacetate. 5-Fluoromuconolactone + H2O <=> 2-Maleylacetate + Hydrofluoric acid (R08120, EC 3.1.1.45). Catalysed by carboxymethylenebutenolidase: B586_10845.
- 4-Fluoromuconolactone => 2-Maleylacetate. 4-Fluoromuconolactone + H2O <=> 2-Maleylacetate + Hydrofluoric acid (R08121, EC 3.1.1.45). Catalysed by carboxymethylenebutenolidase: B586_10845.

Compounds on the reference map, across all species:
Catechol; 2-Maleylacetate; 2-Chlorobenzoate; 2-Fluorobenzoate; 3-Fluorobenzoate; 4-Chlorobenzoate; 4-Fluorobenzoate; 4-Fluorobenzoyl-CoA; 4-Hydroxybenzoyl-CoA; 3,5-Dibromo-4-hydroxybenzoate; Bromoxynil; 4-Chlorobenzoyl-CoA; 2,4-Dichlorobenzoate; 2,4-Dichlorobenzoyl-CoA; Fluorobenzene; 3,5-Dibromo-4-hydroxybenzamide; 2,6-Dibromophenol; 2,6-Dibromohydroquinone; 2-Bromomaleylacetate; 3-Fluorocatechol; 4-Fluorocatechol; 3-Fluoro-cis,cis-muconate; 2-Fluoro-cis,cis-muconate; 4-Fluoromuconolactone; 5-Fluoromuconolactone; 3-Fluorocyclohexadiene-cis,cis-1,2-diol-1-carboxylate; 5-Fluorocyclohexadiene-cis,cis-1,2-diol-1-carboxylate; 4-Fluorocyclohexadiene-cis,cis-1,2-diol-1-carboxylate; 6-Fluorocyclohexadiene-cis,cis-1,2-diol-1-carboxylate; 2-Fluorocyclohexadiene-cis,cis-1,2-diol-1-carboxylate; 4-Fluorocyclohexadiene-cis,cis-1,2-diol; 1-Fluorocyclohexadiene-cis,cis-1,2-diol

Related pathways:
- Benzoate degradation; Dioxin degradation
